CD209
Organism: Equus caballus

Ligands in cell-cell communication lists:
1. ICAM2: listed by ConnectomeDB2025; inferred from the human pair; PMID 11017109
2. ICAM3: listed by ConnectomeDB2025; inferred from the human pair; PMID 11257134, 15795245
3. ITGAM: listed by ConnectomeDB2025; inferred from the human pair; PMID 16246332
4. ITGB2: listed by ConnectomeDB2025; inferred from the human pair; PMID 16246332
5. LOC100065387: listed by ConnectomeDB2025; inferred from the human pair; PMID 16246332, 16282604
6. VWF: listed by ConnectomeDB2025; inferred from the human pair; PMID 23529928